A KEGG organism pathway
Organism: Hydrocarboniclastica marina (Prokaryotes > Bacteria > other Gammaproteobacteria > Hydrocarboniclastica)
The steps and any description are KEGG's general ones. This genome's genes are matched to them by orthology.

## Interactions and regulation (reference wiring, genes placed by orthology)
beta-Lactam antibiotics inhibits soil367_03450 [mrcA], mrdA, soil367_03865 [ftsI] and the complex of soil367_02015 [acrB] group (soil367_02015 [acrB], soil367_12655 [acrB], soil367_13890 [acrB], soil367_18235 [acrB]) + soil367_02010 [acrA] group (soil367_02010 [acrA], soil367_12650 [acrA], soil367_13895 [acrA], soil367_18240 [acrA]) + soil367_03230 [tolC].
beta-Lactam antibiotics indirectly activates soil367_11015 [ampG].
soil367_11015 [ampG] indirectly activates soil367_06310 [nagZ].

## Genes
soil367_11015: MFS transporter [K08218]
soil367_06310: beta-N-acetylhexosaminidase [K01207; EC 3.2.1.52]
soil367_02010: efflux RND transporter periplasmic adaptor subunit [K03585]
soil367_12650: efflux RND transporter periplasmic adaptor subunit [K03585]
soil367_13895: efflux RND transporter periplasmic adaptor subunit [K03585]
soil367_18240: efflux RND transporter periplasmic adaptor subunit [K03585]
soil367_02015: AcrB/AcrD/AcrF family protein [K18138]
soil367_12655: multidrug efflux protein [K18138]
soil367_13890: AcrB/AcrD/AcrF family protein [K18138]
soil367_18235: AcrB/AcrD/AcrF family protein [K18138]
soil367_03230: hypothetical protein [K12340]
soil367_03450: penicillin-binding protein 1A [K05366; EC 2.4.99.28, 3.4.16.4]
mrdA (soil367_04085): penicillin-binding protein 2 [K05515; EC 3.4.16.4]
soil367_03865: penicillin-binding protein 2 [K03587; EC 3.4.16.4]

Name of this pathway: beta-Lactam resistance - Hydrocarboniclastica marina
KEGG pathway hmi01501
Class: Human Diseases > Drug resistance: antimicrobial
